Glycine, serine and threonine metabolism in [Clostridium] spiroforme (metagenomic species pangenome msp_0883)
Subsystem of Gut microbiome atlas model msp_0883, a genome-scale metabolic model of [Clostridium] spiroforme (metagenomic species pangenome msp_0883). It holds 27 reactions.
The model file names no subsystems; reactions are grouped by the subsystem or pathway that their identifiers have in BiGG, VMH, KEGG or MetaCyc, so a group may be only a fragment of its pathway.

1. D-serine ammonia-lyase (rxn00166), EC 4.3.1.18
   D-Serine => NH3 + Pyruvate  (cytosol)

2. L-Serine:pyruvate aminotransferase (rxn00422), EC 2.6.1.51
   Pyruvate + L-Serine <=> L-Alanine + Hydroxypyruvate  (cytosol)

3. L-Serine:glyoxylate aminotransferase (rxn00424), EC 2.6.1.45
   Glyoxalate + L-Serine <=> Glycine + Hydroxypyruvate  (cytosol)

4. Glycine:2-oxoglutarate aminotransferase (rxn00275), EC 2.6.1.4
   2-Oxoglutarate + Glycine <=> L-Glutamate + Glyoxalate  (cytosol)

5. 3-Phosphoserine:2-oxoglutarate aminotransferase (rxn02914), EC 2.6.1.52
   2-Oxoglutarate + phosphoserine <=> L-Glutamate + 3-Phosphonooxypyruvate  (cytosol)

6. L-2,4-diaminobutyrate:2-oxoglutarate 4-aminotransferase (rxn04786), EC 2.6.1.76
   L-Glutamate + L-Aspartate4-semialdehyde <=> 2-Oxoglutarate + L-2,4-Diaminobutyrate  (cytosol)

7. L-2,4-diaminobutanoate carboxy-lyase (rxn07465), EC 4.1.1.86
   H+ + L-2,4-Diaminobutyrate => CO2 + 1,3-Propanediamine  (cytosol)

8. 3-Phospho-D-glycerate:NAD+ 2-oxidoreductase (rxn01101), EC 1.1.1.95
   NADH + H+ + 3-Phosphonooxypyruvate => NAD + 3-Phosphoglycerate  (cytosol)

9. L-Threonine acetaldehyde-lyase (rxn00541), EC 4.1.2.5
   Glycine + Acetaldehyde => L-Threonine  (cytosol)

10. L-threonine ammonia-lyase (rxn00737), EC 4.3.1.19
   L-Threonine => NH3 + 2-Oxobutyrate  (cytosol)

11. L-Cystathionine Lysteine-lyase (deaminating) (rxn00742), EC 4.4.1.1
   H2O + Cystathionine <=> NH3 + L-Cysteine + 2-Oxobutyrate  (cytosol)

12. 5,10-Methylenetetrahydrofolate:glycine hydroxymethyltransferase (rxn00692), EC 2.1.2.1
   H2O + Glycine + 5-10-Methylenetetrahydrofolate <=> L-Serine + Tetrahydrofolate  (cytosol)

13. L-serine ammonia-lyase (rxn00165), EC 4.2.1.13, 4.3.1.15, 4.3.1.17, 4.3.1.19
   L-Serine => NH3 + Pyruvate  (cytosol)

14. L-Serine hydro-lyase (adding indoleglycerol-phosphate) (rxn01964), EC 4.2.1.20
   L-Serine + Indoleglycerol phosphate => H2O + L-Tryptophan + Glyceraldehyde3-phosphate  (cytosol)

15. CDPdiacylglycerol:L-serine 3-O-phosphatidyltransferase (rxn06044), EC 2.7.8.8
   L-Serine + CDP-diacylglycerol => CMP + H+ + ps_BS  (cytosol)

16. D-Glycerate:NADP+ 2-oxidoreductase (rxn01011), EC 1.1.1.26, 1.1.1.29, 1.1.1.81
   NADH + H+ + Hydroxypyruvate => NAD + Glycerate  (cytosol)

17. D-Glycerate:NADP+ 2-oxidoreductase (rxn01013), EC 1.1.1.79, 1.1.1.81
   NADPH + H+ + Hydroxypyruvate => NADP + Glycerate  (cytosol)

18. ATP:L-aspartate 4-phosphotransferase (rxn00337), EC 2.7.2.4
   ATP + L-Aspartate + H+ <=> ADP + 4-Phospho-L-aspartate  (cytosol)

19. L-Aspartate-4-semialdehyde:NADP+ oxidoreductase (phosphorylating) (rxn01643), EC 1.2.1.11
   NADP + Phosphate + L-Aspartate4-semialdehyde <=> NADPH + 4-Phospho-L-aspartate  (cytosol)

20. L-O-Phosphoserine phosphohydrolase (rxn00420), EC 3.1.3.3
   H2O + phosphoserine => Phosphate + L-Serine + H+  (cytosol)

21. L-Threonine:NAD+ oxidoreductase (rxn01068), EC 1.1.1.103
   NADH + H+ + L-2-Amino-acetoacetate => NAD + L-Threonine  (cytosol)

22. L-Homoserine:NAD+ oxidoreductase (rxn01301), EC 1.1.1.3
   NADH + H+ + L-Aspartate4-semialdehyde => NAD + L-Homoserine  (cytosol)

23. ATP:L-homoserine O-phosphotransferase (rxn01300), EC 2.7.1.39
   ATP + L-Homoserine => ADP + O-Phospho-L-homoserine  (cytosol)

24. O-Phospho-L-homoserine phospho-lyase (adding water) (rxn01069), EC 4.2.3.1, 4.2.99.2
   H2O + O-Phospho-L-homoserine => Phosphate + H+ + L-Threonine  (cytosol)

25. L-Homoserine:NADP+ oxidoreductase (rxn01302), EC 1.1.1.3
   NADPH + H+ + L-Aspartate4-semialdehyde => NADP + L-Homoserine  (cytosol)

26. L-Allothreonine acetaldehyde-lyase (rxn04142), EC 4.1.2.5
   L-Allothreonine => Glycine + Acetaldehyde  (cytosol)

27. dihydrolipoylprotein:NAD+ oxidoreductase (rxn06493), EC 1.8.1.4
   NAD + Dihydrolipolprotein <=> NADH + H+ + Lipoylprotein  (cytosol)